Organism: Strongyloides venezuelensis. Proteins placed by automatic annotation (unreviewed entries).

Sub-pathway: glutathione from L-cysteine and L-glutamate
Step 1 of 2: glutamate--cysteine ligase (EC 6.3.2.2). Genes: A0A0K0G4R9
  L-cysteine + L-glutamate + ATP = gamma-L-glutamyl-L-cysteine + ADP + phosphate + H(+) [RHEA:13285]
Step 2 of 2: glutathione synthase (EC 6.3.2.3). Genes: A0A0K0F0W2, A0A0K0F1R9
  gamma-L-glutamyl-L-cysteine + glycine + ATP = glutathione + ADP + phosphate + H(+) [RHEA:13557]

Not placed at a step:
Other members. Genes: A0A0K0FCS2

Pathway: glutathione biosynthesis (sulfur metabolism) in Strongyloides venezuelensis.
